# Tryptophan metabolism - Methanobrevibacter olleyae
KEGG pathway mol00380
Organism: Methanobrevibacter olleyae (Prokaryotes > Archaea > Methanobacteriota > Methanobrevibacter)
Projected from a reference pathway through KEGG orthologs, so not all of it need apply to this organism.
Class: Metabolism > Amino acid metabolism

[Reactions]
Indole-3-acetaldehyde => Indole-3-acetate. Indole-3-acetaldehyde + NAD+ + H2O <=> Indole-3-acetate + NADH + H+ (R02678, EC 1.2.1.3). Catalysed by aldehyde dehydrogenase (NAD+): YLM1_1594.
2-Oxoadipate => Glutaryl-CoA. 2-Oxoadipate + CoA + NAD+ <=> Glutaryl-CoA + CO2 + NADH + H+ (R01933, EC 1.2.1.-). Catalysed by dihydrolipoyl dehydrogenase: YLM1_0141.
(S)-3-Hydroxybutanoyl-CoA => Acetoacetyl-CoA. (S)-3-Hydroxybutanoyl-CoA + NAD+ <=> Acetoacetyl-CoA + NADH + H+ (R01975, EC 1.1.1.35). Catalysed by 3-hydroxyacyl-CoA dehydrogenase: YLM1_0538.
Acetoacetyl-CoA => Acetyl-CoA. 2 Acetyl-CoA <=> CoA + Acetoacetyl-CoA (R00238, EC 2.3.1.9). Catalysed by acetyl-CoA C-acetyltransferase: YLM1_1129.
5-Hydroxyindoleacetaldehyde => 5-Hydroxyindoleacetate. 5-Hydroxyindoleacetaldehyde + NAD+ + H2O <=> 5-Hydroxyindoleacetate + H+ + NADH (R04903, EC 1.2.1.3). Catalysed by aldehyde dehydrogenase (NAD+): YLM1_1594.
